A KEGG organism pathway
Organism: Methylobacterium currus (Prokaryotes > Bacteria > Alphaproteobacteria > Methylobacterium)
Derived from the reference map by orthology, which does not show that the pathway is active here.

Reaction sequence 1
(1) D-Fructose 6-phosphate => D-Glucosamine 6-phosphate. L-Glutamine + D-Fructose 6-phosphate <=> L-Glutamate + D-Glucosamine 6-phosphate (R00768, EC 2.6.1.16). Catalysed by glutamine---fructose-6-phosphate transaminase (isomerizing): glmS (DA075_32570), glmS (DA075_34805).
(2) D-Glucosamine 6-phosphate <=> alpha-D-Glucosamine 1-phosphate. alpha-D-Glucosamine 1-phosphate <=> D-Glucosamine 6-phosphate (R02060, EC 5.4.2.10). Catalysed by phosphoglucosamine mutase: DA075_25990.
(3) alpha-D-Glucosamine 1-phosphate => N-Acetyl-alpha-D-glucosamine 1-phosphate. Acetyl-CoA + alpha-D-Glucosamine 1-phosphate <=> CoA + N-Acetyl-alpha-D-glucosamine 1-phosphate (R05332, EC 2.3.1.157). Catalysed by bifunctional UDP-N-acetylglucosamine pyrophosphorylase / glucosamine-1-phosphate N-acetyltransferase: glmU (DA075_32595); glucosamine-1-phosphate N-acetyltransferase: DA075_00905.
(4) N-Acetyl-alpha-D-glucosamine 1-phosphate => UDP-N-acetyl-alpha-D-glucosamine. UTP + N-Acetyl-alpha-D-glucosamine 1-phosphate <=> Diphosphate + UDP-N-acetyl-alpha-D-glucosamine (R00416, EC 2.7.7.23). Catalysed by bifunctional UDP-N-acetylglucosamine pyrophosphorylase / glucosamine-1-phosphate N-acetyltransferase: glmU.
(5) UDP-N-acetyl-alpha-D-glucosamine => UDP-N-acetyl-3-(1-carboxyvinyl)-D-glucosamine. Phosphoenolpyruvate + UDP-N-acetyl-alpha-D-glucosamine <=> UDP-N-acetyl-3-(1-carboxyvinyl)-D-glucosamine + Orthophosphate (R00660, EC 2.5.1.7). Catalysed by UDP-N-acetylglucosamine 1-carboxyvinyltransferase: murA (DA075_16355).
(6) UDP-N-acetyl-3-(1-carboxyvinyl)-D-glucosamine => UDP-N-acetylmuramate. UDP-N-acetylmuramate + NAD+ <=> UDP-N-acetyl-3-(1-carboxyvinyl)-D-glucosamine + NADH + H+ (R03191, EC 1.3.1.98). Catalysed by UDP-N-acetylmuramate dehydrogenase: DA075_01860. Alternatively: UDP-N-acetylmuramate + NADP+ <=> UDP-N-acetyl-3-(1-carboxyvinyl)-D-glucosamine + NADPH + H+ (R03192, EC 1.3.1.98). Catalysed by UDP-N-acetylmuramate dehydrogenase: DA075_01860.

Reaction sequence 2
(1) alpha-D-Glucose => alpha-D-Glucose 6-phosphate. ATP + alpha-D-Glucose <=> ADP + alpha-D-Glucose 6-phosphate (R01786, EC 2.7.1.2). Catalysed by glucokinase: DA075_20520.
(2) alpha-D-Glucose 6-phosphate <=> D-Glucose 1-phosphate. D-Glucose 1-phosphate <=> alpha-D-Glucose 6-phosphate (R00959, EC 5.4.2.2). Catalysed by phosphoglucomutase: DA075_21335.
(3) D-Glucose 1-phosphate <=> UDP-glucose. UTP + D-Glucose 1-phosphate <=> Diphosphate + UDP-glucose (R00289, EC 2.7.7.9). Catalysed by UTP--glucose-1-phosphate uridylyltransferase: galU (DA075_05515).

Reaction sequence 3
(1) D-Fructose 6-phosphate <=> D-Mannose 6-phosphate. D-Mannose 6-phosphate <=> D-Fructose 6-phosphate (R00772, EC 5.3.1.8). Catalysed by mannose-1-phosphate guanylyltransferase / mannose-6-phosphate isomerase: DA075_16130.
(2) D-Mannose 6-phosphate <=> D-Mannose 1-phosphate (R01818, EC 5.4.2.8). Catalysed by phosphomannomutase: DA075_02360, DA075_34695.
(3) D-Mannose 1-phosphate <=> GDP-mannose. GTP + D-Mannose 1-phosphate <=> Diphosphate + GDP-mannose (R00885, EC 2.7.7.13). Catalysed by mannose-1-phosphate guanylyltransferase / mannose-6-phosphate isomerase: DA075_16130.

Reaction sequence 4
(1) UDP-glucose => UDP-glucuronate. UDP-glucose + H2O + 2 NAD+ <=> UDP-glucuronate + 2 NADH + 2 H+ (R00286, EC 1.1.1.22). Catalysed by UDPglucose 6-dehydrogenase: DA075_06245.
(2) UDP-glucuronate <=> UDP-D-galacturonate (R01385, EC 5.1.3.6). Catalysed by UDP-glucuronate 4-epimerase: DA075_12145.

Reaction sequence 5 (genes listed for only part of it)
(1) 1,6-Anhydro-N-acetyl-beta-muramate => N-Acetylmuramic acid 6-phosphate. ATP + 1,6-Anhydro-N-acetyl-beta-muramate + H2O <=> ADP + N-Acetylmuramic acid 6-phosphate (R12755, EC 2.7.1.170). Catalysed by anhydro-N-acetylmuramic acid kinase: DA075_32790.
(2) N-Acetylmuramic acid 6-phosphate => N-Acetylmuramate. Reaction R11785. No gene is listed for this step.
(3) N-Acetylmuramate => N-Acetylmuramic acid alpha-1-phosphate. N-Acetylmuramate + ATP <=> N-Acetylmuramic acid alpha-1-phosphate + ADP (R11024, EC 2.7.1.221). Catalysed by N-acetylmuramate 1-kinase: DA075_03405.
(4) N-Acetylmuramic acid alpha-1-phosphate => UDP-N-acetylmuramate. N-Acetylmuramic acid alpha-1-phosphate + UTP <=> UDP-N-acetylmuramate + Diphosphate (R11025, EC 2.7.7.99). Catalysed by N-acetyl-alpha-D-muramate 1-phosphate uridylyltransferase: DA075_03410.

Further reactions
UDP-glucuronate => UDP-D-xylose. UDP-glucuronate <=> UDP-D-xylose + CO2 (R01384, EC 4.1.1.35). Catalysed by UDP-glucuronate decarboxylase: DA075_16640.
UDP-glucose <=> UDP-alpha-D-galactose (R00291, EC 5.1.3.2). Catalysed by UDP-glucose 4-epimerase: galE (DA075_05510), DA075_12930, DA075_21875.
N-Acetyl-D-glucosamine => N-Acetyl-alpha-D-glucosamine 1-phosphate. N-Acetyl-D-glucosamine + ATP <=> N-Acetyl-alpha-D-glucosamine 1-phosphate + ADP (R08968, EC 2.7.1.162, 2.7.1.-). Catalysed by N-acetylmuramate 1-kinase: DA075_03405.
Chitobiose => N-Acetyl-D-glucosamine. Chitobiose + H2O <=> 2 N-Acetyl-D-glucosamine (R00022, EC 3.2.1.52). Catalysed by beta-N-acetylhexosaminidase: DA075_09490.
alpha-D-Glucose 6-phosphate <=> beta-D-Fructose 6-phosphate (R02740, EC 5.3.1.9). Catalysed by transaldolase / glucose-6-phosphate isomerase: tal (DA075_05185).
alpha-D-Glucose 6-phosphate <=> D-Fructose 6-phosphate (R13199, EC 5.3.1.9). Catalysed by transaldolase / glucose-6-phosphate isomerase: tal.
D-Glucose 1-phosphate => dTDP-glucose. dTTP + D-Glucose 1-phosphate <=> Diphosphate + dTDP-glucose (R02328, EC 2.7.7.24). Catalysed by glucose-1-phosphate thymidylyltransferase: rfbA (DA075_15390).
Arabinan => L-Arabinose. Arabinan + H2O <=> Arabinan + L-Arabinose (R01762, EC 3.2.1.55). Catalysed by alpha-L-arabinofuranosidase: DA075_25350.
D-Mannose => D-Mannose 6-phosphate. Protein N(pi)-phospho-L-histidine + D-Mannose <=> Protein histidine + D-Mannose 6-phosphate (R02630, EC 2.7.1.191). Catalysed by mannose PTS system EIIA component: DA075_24080.
D-Fructose => D-Fructose 6-phosphate. ATP + D-Fructose <=> ADP + D-Fructose 6-phosphate (R00760, EC 2.7.1.4). Catalysed by fructokinase: DA075_03525, DA075_24385.

Name of this pathway: Amino sugar and nucleotide sugar metabolism - Methylobacterium currus
KEGG pathway mee00520
Class: Metabolism > Glycan biosynthesis and metabolism

Modules complete in this genome
UDP-Glc biosynthesis, Glc => UDP-Glc (M00549)
UDP-GlcNAc biosynthesis, prokaryotes, Fru-6P => UDP-GlcNAc (M00909)
UDP-MurNAc biosynthesis, Fru-6P => UDP-MurNAc (M00995)
UDP-GlcA/GalA biosynthesis, UDP-Glc => UDP-GlcA => UDP-GalA (M00999)
GDP-Man biosynthesis, Fru-6P => GDP-Man (M01000)
